Organism: Albidovulum denitrificans. Proteins placed by automatic annotation (unreviewed entries).

Sub-pathway: 5-phospho-alpha-D-ribose 1-diphosphate from D-ribose 5-phosphate (route I)
Step 1 of 1: ribose-phosphate diphosphokinase (EC 2.7.6.1). Genes: prs (LX70_00968, A0A2S8SE96)
  D-ribose 5-phosphate + ATP = 5-phospho-alpha-D-ribose 1-diphosphate + AMP + H(+) [RHEA:15609]

Not placed at a step:
Member: phosphopentomutase (EC 5.4.2.7). Genes: deoB (LX70_01154, A0A2S8SEP8)
  2-deoxy-alpha-D-ribose 1-phosphate = 2-deoxy-D-ribose 5-phosphate [RHEA:27658]
  alpha-D-ribose 1-phosphate = D-ribose 5-phosphate [RHEA:18793]

Pathway: 5-phospho-alpha-D-ribose 1-diphosphate biosynthesis (metabolic intermediate biosynthesis) in Albidovulum denitrificans.
